One subsystem of Path2Models BMID000000141488, a genome-scale metabolic model of Brucella ovis (strain ATCC 25840 / 63/290 / NCTC 10512): 31 reactions and 40 genes.
The model assigns no subsystems; reactions are grouped by the KEGG pathway of their KEGG reaction, so a group may be only a fragment of its pathway. Arrows are two-way because the pipeline did not curate directions.

reaction | equation | compartment | EC | gene rule | PMID
GDP-mannose 4,6-hydro-lyase (GDP-4-dehydro-6-deoxy-D-mannose-forming) | H2O + GDP-4-dehydro-6-deoxy-alpha-D-mannose(2-) <=> GDP-alpha-D-mannose | intracellular | 4.2.1.47 | gmd or gmd or MetaCyc_GH2V_524_MONOMER or MetaCyc_GH2V_2456_MONOMER | -
GTP:alpha-D-mannose-1-phosphate guanylyltransferase | H(+) + GTP + alpha-D-mannose 1-phosphate(2-) <=> diphosphate(3-) + GDP-alpha-D-mannose | intracellular | 2.7.7.13 | BOV_RS02700 or BOV_RS11940 or MetaCyc_GH2V_2409_MONOMER or MetaCyc_GH2V_539_MONOMER | -
GDP:D-mannose-1-phosphate guanylyltransferase | H(+) + GDP-alpha-D-mannose + phosphate <=> H(+) + GDP(2-) + alpha-D-mannose 1-phosphate(2-) | intracellular | 2.7.7.22 | BOV_RS02700 or BOV_RS11940 or MetaCyc_GH2V_2409_MONOMER or MetaCyc_GH2V_539_MONOMER | -
D-mannose 6-phosphate 1,6-phosphomutase | alpha-D-mannose 1-phosphate(2-) <=> D-mannopyranose 6-phosphate(2-) | intracellular | 5.4.2.8 | BOV_RS02695 or MetaCyc_GH2V_538_MONOMER | -
Protein-N(pai)-phosphohistidine:sugar N(pai)-phosphotransferase | 2 H(+) + D-mannopyranose 6-phosphate(2-) + Protein histidine <=> D-mannopyranose + Protein N(pi)-phospho-L-histidine | intracellular | 2.7.1.69 | BOV_RS09900 | -
ATP:D-mannose 6-phosphotransferase | H(+) + D-mannopyranose 6-phosphate(2-) + ADP <=> D-mannopyranose + ATP | intracellular | 2.7.1.1, 2.7.1.7 | BOV_RS09900 | -
D-mannose-6-phosphate aldose-ketose-isomerase | beta-D-fructofuranose 6-phosphate(2-) <=> D-mannopyranose 6-phosphate(2-) | intracellular | 5.3.1.8 | MetaCyc_GH2V_2409_MONOMER or MetaCyc_GH2V_539_MONOMER | -
UTP:alpha-D-glucose-1-phosphate uridylyltransferase | H(+) + diphosphate(3-) + UDP-D-glucose(2-) <=> H(+) + UTP (3-) + alpha-D-glucose 1-phosphate(2-) | intracellular | 2.7.7.9 | galU or MetaCyc_GH2V_2161_MONOMER | -
alpha-D-Glucose 1-phosphate 1,6-phosphomutase | alpha-D-glucose 6-phosphate(2-) <=> alpha-D-glucose 1-phosphate(2-) | intracellular | 5.4.2.10, 5.4.2.2, 5.4.2.5, 5.4.2.6, 5.4.2.8 | BOV_RS00280 or MetaCyc_GH2V_57_MONOMER | -
CTP:alpha-D-glucose-1-phosphate cytidylyltransferase | H(+) + diphosphate(3-) + CDP-D-glucose(2-) <=> H(+) + CTP(3-) + alpha-D-glucose 1-phosphate(2-) | intracellular | 2.7.7.33 | BOV_RS12295 | -
UDP-glucose:alpha-D-galactose-1-phosphate uridylyltransferase | alpha-D-galactose 1-phosphate(2-) + UDP-D-glucose(2-) <=> alpha-D-glucose 1-phosphate(2-) + UDP-alpha-D-galactose | intracellular | 2.7.7.12 | - | -
UDP-glucose 4-epimerase | UDP-D-glucose(2-) <=> UDP-alpha-D-galactose | intracellular | 5.1.3.2 | galE or galE or MetaCyc_GH2V_1029_MONOMER or MetaCyc_GH2V_2568_MONOMER | -
UTP:N-acetyl-alpha-D-glucosamine-1-phosphate uridylyltransferase | H(+) + diphosphate(3-) + UDP-N-acetyl-alpha-D-glucosamine(2-) <=> H(+) + UTP (3-) + N-acetyl-alpha-D-glucosamine 1-phosphate(2-) | intracellular | 2.7.7.23 | glmU or MetaCyc_GH2V_2642_MONOMER | -
Acetyl-CoA:D-glucosamine-1-phosphate N-acetyltransferase | H(+) + CoA + N-acetyl-alpha-D-glucosamine 1-phosphate(2-) <=> acetyl-CoA(4-) + alpha-D-glucosamine 1-phosphate(1-) | intracellular | 2.3.1.157 | glmU or MetaCyc_GH2V_2642_MONOMER | -
acetyl-CoA:D-glucosamine-6-phosphate N-acetyltransferase | H(+) + CoA + N-acetyl-D-glucosamine 6-phosphate <=> acetyl-CoA(4-) + 2-ammonio-2-deoxy-D-glucopyranose 6-phosphate(1-) | intracellular | 2.3.1.4 | nagA | -
L-glutamine:D-fructose-6-phosphate isomerase (deaminating) | L-glutamine zwitterion + beta-D-fructofuranose 6-phosphate(2-) <=> 2-ammonio-2-deoxy-D-glucopyranose 6-phosphate(1-) + L-glutamate | intracellular | 2.6.1.16 | glmS or MetaCyc_GH2V_2949_MONOMER or MetaCyc_GH2V_2641_MONOMER | -
N-Acetyl-D-glucosamine-6-phosphate amidohydrolase | H2O + N-acetyl-D-glucosamine 6-phosphate <=> acetate + 2-ammonio-2-deoxy-D-glucopyranose 6-phosphate(1-) | intracellular | 3.5.1.25 | nagA or MetaCyc_GH2V_2948_MONOMER | -
D-Glucosamine 1-phosphate 1,6-phosphomutase | alpha-D-glucosamine 1-phosphate(1-) <=> 2-ammonio-2-deoxy-D-glucopyranose 6-phosphate(1-) | intracellular | 5.4.2.10, 5.4.2.2 | glmM or MetaCyc_GH2V_1632_MONOMER | -
D-glucosamine-6-phosphate aminohydrolase (ketol isomerizing) | H2O + 2-ammonio-2-deoxy-D-glucopyranose 6-phosphate(1-) <=> NH4(+) + beta-D-fructofuranose 6-phosphate(2-) | intracellular | 3.5.99.6 | glmS | -
alpha-D-Glucose 6-phosphate ketol-isomerase | beta-D-fructofuranose 6-phosphate(2-) <=> alpha-D-glucose 6-phosphate(2-) | intracellular | 5.3.1.9 | pgi or MetaCyc_GH2V_297_MONOMER | -
ATP:alpha-D-glucose 6-phosphotransferase | H(+) + alpha-D-glucose 6-phosphate(2-) + ADP <=> ATP + alpha-D-glucose | intracellular | 2.7.1.1, 2.7.1.2 | BOV_RS15360 | -
Polyphosphate:D-glucose 6-phosphotransferase | an oligophosphate + alpha-D-glucose <=> an oligophosphate + alpha-D-glucose 6-phosphate(2-) | intracellular | 2.7.1.63 | BOV_RS15360 | -
ATP:D-fructose 6-phosphotransferase | H(+) + ADP + beta-D-fructofuranose 6-phosphate(2-) <=> beta-D-fructofuranose + ATP | intracellular | 2.7.1.1, 2.7.1.4 | BOV_RS00555 or MetaCyc_GH2V_111_MONOMER | -
Phosphoenolpyruvate:UDP-N-acetyl-D-glucosamine 1-carboxyvinyl-transferase | UDP-N-acetyl-alpha-D-glucosamine(2-) + phosphoenolpyruvate <=> UDP-N-acetyl-3-O-(1-carboxylatovinyl)-alpha-D-glucosamine + phosphate | intracellular | 2.5.1.7 | murA or MetaCyc_GH2V_271_MONOMER | -
UDP-N-acetylmuramate:NADP+ oxidoreductase | H(+) + NADH(2-) + UDP-N-acetyl-3-O-(1-carboxylatovinyl)-alpha-D-glucosamine <=> UDP-N-acetyl-alpha-D-muramate + NAD(+) | intracellular | 1.1.1.158 | murB | -
UDP-glucose:NAD+ 6-oxidoreductase | H2O + UDP-D-glucose(2-) + 2 NAD(+) <=> 3 H(+) + 2 NADH(2-) + UDP-alpha-D-glucuronate(3-) | intracellular | 1.1.1.22 | BOV_RS12755 or MetaCyc_GH2V_2570_MONOMER | -
UDP-N-acetylmuramate:NADP+ oxidoreductase | H(+) + UDP-N-acetyl-3-O-(1-carboxylatovinyl)-alpha-D-glucosamine + NADPH <=> NADP(+) + UDP-N-acetyl-alpha-D-muramate | intracellular | 1.1.1.158 | murB or MetaCyc_GH2V_1385_MONOMER | -
N-Acetyl-D-glucosamine 6-phosphate 2-epimerase | N-acetyl-D-glucosamine 6-phosphate <=> N-acetyl-D-mannosamine-6-phosphate | intracellular | 5.1.3.9 | BOV_RS12145 | -
ATP:N-acyl-D-mannosamine 6-phosphotransferase | H(+) + N-acetyl-D-mannosamine-6-phosphate + ADP <=> ATP + N-acetyl-alpha-D-mannosamine | intracellular | 2.7.1.59, 2.7.1.60 | BOV_RS12145 | -
chitobiose N-acetylglucosaminohydrolase | N,N'-diacetylchitobiose + H2O <=> 2 N-acetyl-D-glucosamine | intracellular | 3.2.1.52 | nagZ | -
N-acetylmuramate 6-phosphate hydro-lyase (N-acetyl-D-glucosamine 6-phosphate forming) | (R)-lactate + N-acetyl-D-glucosamine 6-phosphate <=> N-acetyl-beta-muramate 6-phosphate + H2O | intracellular | 4.2.1.126 | - | -

Genes: pgi, MetaCyc_GH2V_297_MONOMER, BOV_RS00280, MetaCyc_GH2V_57_MONOMER, BOV_RS15360, galU, MetaCyc_GH2V_2161_MONOMER, BOV_RS12755, MetaCyc_GH2V_2570_MONOMER, BOV_RS09900, BOV_RS00555, MetaCyc_GH2V_111_MONOMER, BOV_RS02695, MetaCyc_GH2V_538_MONOMER, gmd, MetaCyc_GH2V_524_MONOMER, MetaCyc_GH2V_2456_MONOMER, BOV_RS02700, BOV_RS11940, MetaCyc_GH2V_2409_MONOMER, MetaCyc_GH2V_539_MONOMER, galE, MetaCyc_GH2V_1029_MONOMER, MetaCyc_GH2V_2568_MONOMER, glmS, MetaCyc_GH2V_2949_MONOMER, MetaCyc_GH2V_2641_MONOMER, BOV_RS12295, glmU, MetaCyc_GH2V_2642_MONOMER, BOV_RS12145, nagA, MetaCyc_GH2V_2948_MONOMER, glmM, MetaCyc_GH2V_1632_MONOMER, murA, MetaCyc_GH2V_271_MONOMER, murB, MetaCyc_GH2V_1385_MONOMER, nagZ

Subsystem: Amino sugar and nucleotide sugar metabolism